Flavin biosynthesis

Organism: Arabidopsis halleri
Source: Plant Reactome R-AHA-1119379; GO: FAD biosynthetic process (GO:0006747)

Inferred computationally, by protein orthology, from the curated rice pathway; names of forms and residue numbers follow that pathway's proteins.

Parent pathway: Cofactor biosyntheses

Steps in order:

(1) GTP cyclohydrolase II
Reaction: 3 H2O + GTP → 2,5-diamino-6-(ribosylamino)-4-(3H)-pyrimidinone 5'-phosphate + PPi + HCOOH
Compartment: cytosol
Enzyme or catalyst: GTP cyclohydrolase II, GTP cyclohydrolase II activity (EC 3.5.4.25)
Where:
  2,5-diamino-6-(ribosylamino)-4-(3H)-pyrimidinone 5'-phosphate = 2,5-diamino-4-hydroxy-6-(5-phosphoribosylamino)pyrimidine
  HCOOH = formate
  GTP cyclohydrolase II = any of Homologues of riboflavin biosynthesis protein ribAB (LOC_OS02G36340.1), g10982
  Homologues of riboflavin biosynthesis protein ribAB (LOC_OS02G36340.1) = any of g21687, g07565
Leads to: step 2

(2) diaminohydroxyphosphoribosylaminopyrimidine deaminase
Reaction: 2,5-diamino-6-(ribosylamino)-4-(3H)-pyrimidinone 5'-phosphate + H2O → 5-amino-6-(5'-phosphoribosylamino)uracil + NH3
Compartment: cytosol
Enzyme or catalyst: g05221, diaminohydroxyphosphoribosylaminopyrimidine deaminase activity (EC 3.5.4.26)
Where:
  5-amino-6-(5'-phosphoribosylamino)uracil = 5-amino-6-(5-phospho-beta-D-ribosylamino)uracil
Leads to: step 3

(3) 5-amino-6-(5-phosphoribosylamino)uracil reductase
Reaction: 5-amino-6-(5'-phosphoribosylamino)uracil + NADPH + H+ → 5-amino-6-(5'-phosphoribitylamino)uracil + NADP+
Compartment: cytosol
Enzyme or catalyst: g05221, 5-amino-6-(5-phosphoribosylamino)uracil reductase activity (EC 1.1.1.193)
Where:
  5-amino-6-(5'-phosphoribitylamino)uracil = 5-amino-6-(5-phospho-D-ribitylamino)uracil

(4) riboflavin synthase
Reaction: 6,7-dimethyl-8-(1-D-ribityl)lumazine → 5-amino-6-ribitylamino-2,4(1H,3H)-pyrimidinedione + RIB
Compartment: cytosol
Enzyme or catalyst: g18079, riboflavin synthase activity (EC 2.5.1.9)
Where:
  5-amino-6-ribitylamino-2,4(1H,3H)-pyrimidinedione = 5-amino-6-(D-ribitylamino)uracil
  RIB = riboflavin(1-)
Leads to: step 5

(5) riboflavin kinase
Reaction: RIB + ATP → FMN + ADP
Compartment: cytosol
Enzyme or catalyst: riboflavin kinase, riboflavin kinase activity (EC 2.7.1.26)
Where:
  riboflavin kinase = any of g21735, Homologues of FAD synthetase (LOC_OS03G58710.1)
  Homologues of FAD synthetase (LOC_OS03G58710.1) = any of g30318, g27741, g23803
Leads to: step 6

(6) FAD synthetase
Reaction: FMN + ATP → FAD + PPi
Compartment: cytosol
Enzyme or catalyst: Homologues of FAD synthetase (LOC_OS03G58710.1), FMN adenylyltransferase activity (EC 2.7.7.2)

Genes (9): g05221, g07565, g10982, g18079, g21687, g21735, g23803, g27741, g30318